A KEGG organism pathway
Organism: Denitrobacterium detoxificans (Prokaryotes > Bacteria > Actinomycetota > Denitrobacterium)
Derived from the reference map by orthology, which does not show that the pathway is active here.

[Reaction sequence 1]
1. Acetyl-[acyl-carrier protein] + Malonyl-[acyl-carrier protein] => Acetoacetyl-[acp]. Acetyl-[acyl-carrier protein] + Malonyl-[acyl-carrier protein] <=> Acetoacetyl-[acp] + CO2 + Acyl-carrier protein (R04355, EC 2.3.1.179). Catalysed by 3-oxoacyl-[acyl-carrier-protein] synthase II: AAY81_02090.
2. Acetoacetyl-[acp] <=> (3R)-3-Hydroxybutanoyl-[acyl-carrier protein]. (3R)-3-Hydroxybutanoyl-[acyl-carrier protein] + NADP+ <=> Acetoacetyl-[acp] + NADPH + H+ (R04533, EC 1.1.1.100). Catalysed by 3-oxoacyl-[acyl-carrier protein] reductase: AAY81_02085.
3. (3R)-3-Hydroxybutanoyl-[acyl-carrier protein] <=> But-2-enoyl-[acyl-carrier protein]. (3R)-3-Hydroxybutanoyl-[acyl-carrier protein] <=> But-2-enoyl-[acyl-carrier protein] + H2O (R04428, EC 4.2.1.59). Catalysed by 3-hydroxyacyl-[acyl-carrier-protein] dehydratase: AAY81_02095.
4. But-2-enoyl-[acyl-carrier protein] <=> Butyryl-[acp]. Butyryl-[acp] + NAD+ <=> But-2-enoyl-[acyl-carrier protein] + NADH + H+ (R04429, EC 1.3.1.9). Catalysed by enoyl-[acyl-carrier protein] reductase II: AAY81_02075.
5. Butyryl-[acp] + Malonyl-[acyl-carrier protein] => 3-Oxohexanoyl-[acp]. Butyryl-[acp] + Malonyl-[acyl-carrier protein] <=> 3-Oxohexanoyl-[acp] + CO2 + Acyl-carrier protein (R04952, EC 2.3.1.179). Catalysed by 3-oxoacyl-[acyl-carrier-protein] synthase II: AAY81_02090.
6. 3-Oxohexanoyl-[acp] <=> (3R)-3-Hydroxyhexanoyl-[acyl-carrier protein]. (3R)-3-Hydroxyhexanoyl-[acyl-carrier protein] + NADP+ <=> 3-Oxohexanoyl-[acp] + NADPH + H+ (R04953, EC 1.1.1.100). Catalysed by 3-oxoacyl-[acyl-carrier protein] reductase: AAY81_02085.
7. (3R)-3-Hydroxyhexanoyl-[acyl-carrier protein] <=> trans-Hex-2-enoyl-[acp]. (3R)-3-Hydroxyhexanoyl-[acyl-carrier protein] <=> trans-Hex-2-enoyl-[acp] + H2O (R04954, EC 4.2.1.59). Catalysed by 3-hydroxyacyl-[acyl-carrier-protein] dehydratase: AAY81_02095.
8. trans-Hex-2-enoyl-[acp] <=> Hexanoyl-[acp]. Hexanoyl-[acp] + NAD+ <=> trans-Hex-2-enoyl-[acp] + NADH + H+ (R04955, EC 1.3.1.9). Catalysed by enoyl-[acyl-carrier protein] reductase II: AAY81_02075.
9. Hexanoyl-[acp] + Malonyl-[acyl-carrier protein] => 3-Oxooctanoyl-[acp]. Hexanoyl-[acp] + Malonyl-[acyl-carrier protein] <=> 3-Oxooctanoyl-[acp] + CO2 + Acyl-carrier protein (R04957, EC 2.3.1.179). Catalysed by 3-oxoacyl-[acyl-carrier-protein] synthase II: AAY81_02090.
10. 3-Oxooctanoyl-[acp] <=> (3R)-3-Hydroxyoctanoyl-[acyl-carrier protein]. (3R)-3-Hydroxyoctanoyl-[acyl-carrier protein] + NADP+ <=> 3-Oxooctanoyl-[acp] + NADPH + H+ (R04536, EC 1.1.1.100). Catalysed by 3-oxoacyl-[acyl-carrier protein] reductase: AAY81_02085.
11. (3R)-3-Hydroxyoctanoyl-[acyl-carrier protein] <=> trans-Oct-2-enoyl-[acp]. (3R)-3-Hydroxyoctanoyl-[acyl-carrier protein] <=> trans-Oct-2-enoyl-[acp] + H2O (R04537, EC 4.2.1.59). Catalysed by 3-hydroxyacyl-[acyl-carrier-protein] dehydratase: AAY81_02095.
12. trans-Oct-2-enoyl-[acp] <=> Octanoyl-[acp]. Octanoyl-[acp] + NAD+ <=> trans-Oct-2-enoyl-[acp] + NADH + H+ (R04958, EC 1.3.1.9). Catalysed by enoyl-[acyl-carrier protein] reductase II: AAY81_02075.
13. Octanoyl-[acp] + Malonyl-[acyl-carrier protein] => 3-Oxodecanoyl-[acp]. Octanoyl-[acp] + Malonyl-[acyl-carrier protein] <=> 3-Oxodecanoyl-[acp] + CO2 + Acyl-carrier protein (R04960, EC 2.3.1.179). Catalysed by 3-oxoacyl-[acyl-carrier-protein] synthase II: AAY81_02090.
14. 3-Oxodecanoyl-[acp] <=> (3R)-3-Hydroxydecanoyl-[acyl-carrier protein]. (3R)-3-Hydroxydecanoyl-[acyl-carrier protein] + NADP+ <=> 3-Oxodecanoyl-[acp] + NADPH (R04534, EC 1.1.1.100). Catalysed by 3-oxoacyl-[acyl-carrier protein] reductase: AAY81_02085.
15. (3R)-3-Hydroxydecanoyl-[acyl-carrier protein] <=> trans-Dec-2-enoyl-[acp]. (3R)-3-Hydroxydecanoyl-[acyl-carrier protein] <=> trans-Dec-2-enoyl-[acp] + H2O (R04535, EC 4.2.1.59). Catalysed by 3-hydroxyacyl-[acyl-carrier-protein] dehydratase: AAY81_02095.
16. trans-Dec-2-enoyl-[acp] <=> Decanoyl-[acp]. Decanoyl-[acp] + NAD+ <=> trans-Dec-2-enoyl-[acp] + NADH + H+ (R04961, EC 1.3.1.9). Catalysed by enoyl-[acyl-carrier protein] reductase II: AAY81_02075.
17. Decanoyl-[acp] + Malonyl-[acyl-carrier protein] => 3-Oxododecanoyl-[acp]. Decanoyl-[acp] + Malonyl-[acyl-carrier protein] <=> 3-Oxododecanoyl-[acp] + CO2 + Acyl-carrier protein (R04963, EC 2.3.1.179). Catalysed by 3-oxoacyl-[acyl-carrier-protein] synthase II: AAY81_02090.
18. 3-Oxododecanoyl-[acp] <=> (3R)-3-Hydroxydodecanoyl-[acyl-carrier protein]. (3R)-3-Hydroxydodecanoyl-[acyl-carrier protein] + NADP+ <=> 3-Oxododecanoyl-[acp] + NADPH + H+ (R04964, EC 1.1.1.100). Catalysed by 3-oxoacyl-[acyl-carrier protein] reductase: AAY81_02085.
19. (3R)-3-Hydroxydodecanoyl-[acyl-carrier protein] <=> trans-Dodec-2-enoyl-[acp]. (3R)-3-Hydroxydodecanoyl-[acyl-carrier protein] <=> trans-Dodec-2-enoyl-[acp] + H2O (R04965, EC 4.2.1.59). Catalysed by 3-hydroxyacyl-[acyl-carrier-protein] dehydratase: AAY81_02095.
20. trans-Dodec-2-enoyl-[acp] <=> Dodecanoyl-[acyl-carrier protein]. Dodecanoyl-[acyl-carrier protein] + NAD+ <=> trans-Dodec-2-enoyl-[acp] + NADH + H+ (R04724, EC 1.3.1.9). Catalysed by enoyl-[acyl-carrier protein] reductase II: AAY81_02075.
21. Dodecanoyl-[acyl-carrier protein] + Malonyl-[acyl-carrier protein] => 3-Oxotetradecanoyl-[acp]. Dodecanoyl-[acyl-carrier protein] + Malonyl-[acyl-carrier protein] <=> 3-Oxotetradecanoyl-[acp] + CO2 + Acyl-carrier protein (R04726, EC 2.3.1.179). Catalysed by 3-oxoacyl-[acyl-carrier-protein] synthase II: AAY81_02090.
22. 3-Oxotetradecanoyl-[acp] <=> (3R)-3-Hydroxytetradecanoyl-[acyl-carrier protein]. (3R)-3-Hydroxytetradecanoyl-[acyl-carrier protein] + NADP+ <=> 3-Oxotetradecanoyl-[acp] + NADPH + H+ (R04566, EC 1.1.1.100). Catalysed by 3-oxoacyl-[acyl-carrier protein] reductase: AAY81_02085.
23. (3R)-3-Hydroxytetradecanoyl-[acyl-carrier protein] <=> trans-Tetradec-2-enoyl-[acp]. (3R)-3-Hydroxytetradecanoyl-[acyl-carrier protein] <=> trans-Tetradec-2-enoyl-[acp] + H2O (R04568, EC 4.2.1.59). Catalysed by 3-hydroxyacyl-[acyl-carrier-protein] dehydratase: AAY81_02095.
24. trans-Tetradec-2-enoyl-[acp] <=> Tetradecanoyl-[acp]. Tetradecanoyl-[acp] + NAD+ <=> trans-Tetradec-2-enoyl-[acp] + NADH + H+ (R04966, EC 1.3.1.9). Catalysed by enoyl-[acyl-carrier protein] reductase II: AAY81_02075.
25. Tetradecanoyl-[acp] + Malonyl-[acyl-carrier protein] => 3-Oxohexadecanoyl-[acp]. Tetradecanoyl-[acp] + Malonyl-[acyl-carrier protein] <=> 3-Oxohexadecanoyl-[acp] + CO2 + Acyl-carrier protein (R04968, EC 2.3.1.179). Catalysed by 3-oxoacyl-[acyl-carrier-protein] synthase II: AAY81_02090.
26. 3-Oxohexadecanoyl-[acp] <=> (3R)-3-Hydroxypalmitoyl-[acyl-carrier protein]. (3R)-3-Hydroxypalmitoyl-[acyl-carrier protein] + NADP+ <=> 3-Oxohexadecanoyl-[acp] + NADPH + H+ (R04543, EC 1.1.1.100). Catalysed by 3-oxoacyl-[acyl-carrier protein] reductase: AAY81_02085.
27. (3R)-3-Hydroxypalmitoyl-[acyl-carrier protein] <=> trans-Hexadec-2-enoyl-[acp]. (3R)-3-Hydroxypalmitoyl-[acyl-carrier protein] <=> trans-Hexadec-2-enoyl-[acp] + H2O (R04544, EC 4.2.1.59). Catalysed by 3-hydroxyacyl-[acyl-carrier-protein] dehydratase: AAY81_02095.
28. trans-Hexadec-2-enoyl-[acp] <=> Hexadecanoyl-[acp]. Hexadecanoyl-[acp] + NAD+ <=> trans-Hexadec-2-enoyl-[acp] + NADH + H+ (R04969, EC 1.3.1.9). Catalysed by enoyl-[acyl-carrier protein] reductase II: AAY81_02075.

[Reaction sequence 2 (genes listed for only part of it)]
1. Acetyl-CoA <=> Malonyl-CoA. ATP + Acetyl-CoA + HCO3- <=> ADP + Orthophosphate + Malonyl-CoA (R00742, EC 6.4.1.2). Catalysed by acetyl-CoA carboxylase, biotin carboxylase subunit: AAY81_03685.
2. Malonyl-CoA => Malonyl-[acyl-carrier protein]. Malonyl-CoA + Acyl-carrier protein <=> CoA + Malonyl-[acyl-carrier protein] (R01626, EC 2.3.1.39). Catalysed by [acyl-carrier-protein] S-malonyltransferase: AAY81_02080.
3. From the substrate of step 1: Acetyl-CoA => Acetyl-[acyl-carrier protein]. Reaction R01624. No gene is listed for this step.
4. Acetyl-[acyl-carrier protein] + Malonyl-[acyl-carrier protein] => Acetoacetyl-[acp]. Reaction R04355 (AAY81_02090), as in step 1 of reaction sequence 1.
Alternative to steps 3-4: Acetyl-CoA + Malonyl-[acyl-carrier protein] => Acetoacetyl-[acp]. Acetyl-CoA + Malonyl-[acyl-carrier protein] <=> Acetoacetyl-[acp] + CoA + CO2 (R10707, EC 2.3.1.180). Catalysed by 3-oxoacyl-[acyl-carrier-protein] synthase III: AAY81_02055.

[Further reactions]
Acyl-[acyl-carrier protein] + Malonyl-[acyl-carrier protein] => 3-Oxoacyl-[acyl-carrier protein]. Acyl-[acyl-carrier protein] + Malonyl-[acyl-carrier protein] <=> 3-Oxoacyl-[acyl-carrier protein] + CO2 + Acyl-carrier protein (R02768, EC 2.3.1.179). Catalysed by 3-oxoacyl-[acyl-carrier-protein] synthase II: AAY81_02090.
3-Oxoacyl-[acyl-carrier protein] <=> (3R)-3-Hydroxyacyl-[acyl-carrier protein]. (3R)-3-Hydroxyacyl-[acyl-carrier protein] + NADP+ <=> 3-Oxoacyl-[acyl-carrier protein] + NADPH + H+ (R02767, EC 1.1.1.100). Catalysed by 3-oxoacyl-[acyl-carrier protein] reductase: AAY81_02085.
(3R)-3-Hydroxyacyl-[acyl-carrier protein] <=> trans-2,3-Dehydroacyl-[acyl-carrier protein]. (3R)-3-Hydroxyacyl-[acyl-carrier protein] <=> trans-2,3-Dehydroacyl-[acyl-carrier protein] + H2O (R10208, EC 4.2.1.59). Catalysed by 3-hydroxyacyl-[acyl-carrier-protein] dehydratase: AAY81_02095.
trans-2,3-Dehydroacyl-[acyl-carrier protein] <=> Acyl-[acyl-carrier protein]. Acyl-[acyl-carrier protein] + NAD+ <=> trans-2,3-Dehydroacyl-[acyl-carrier protein] + NADH + H+ (R01403, EC 1.3.1.9). Catalysed by enoyl-[acyl-carrier protein] reductase II: AAY81_02075.
Hexadecanoyl-[acp] + Malonyl-[acyl-carrier protein] => 3-Oxostearoyl-[acp]. Hexadecanoyl-[acp] + Malonyl-[acyl-carrier protein] <=> 3-Oxostearoyl-[acp] + Acyl-carrier protein + CO2 (R07762, EC 2.3.1.179). Catalysed by 3-oxoacyl-[acyl-carrier-protein] synthase II: AAY81_02090.
3-Oxostearoyl-[acp] <=> (3R)-3-Hydroxyoctadecanoyl-[acyl-carrier protein]. 3-Oxostearoyl-[acp] + NADPH + H+ <=> (3R)-3-Hydroxyoctadecanoyl-[acyl-carrier protein] + NADP+ (R07763, EC 1.1.1.100). Catalysed by 3-oxoacyl-[acyl-carrier protein] reductase: AAY81_02085.
(3R)-3-Hydroxyoctadecanoyl-[acyl-carrier protein] <=> (2E)-Octadecenoyl-[acp]. (3R)-3-Hydroxyoctadecanoyl-[acyl-carrier protein] <=> (2E)-Octadecenoyl-[acp] + H2O (R07764, EC 2.3.1.-, 4.2.1.-). Catalysed by 3-hydroxyacyl-[acyl-carrier-protein] dehydratase: AAY81_02095.
(2E)-Octadecenoyl-[acp] <=> Octadecanoyl-[acyl-carrier protein]. (2E)-Octadecenoyl-[acp] + NADH + H+ <=> Octadecanoyl-[acyl-carrier protein] + NAD+ (R07765, EC 1.3.1.9). Catalysed by enoyl-[acyl-carrier protein] reductase II: AAY81_02075.

[Other genes on the map]
AAY81_03300: hypothetical protein [K02078]
AAY81_02070: phosphopantetheine-binding protein [K02078]

Name of this pathway: Fatty acid biosynthesis - Denitrobacterium detoxificans
KEGG pathway ddt00061
Class: Metabolism > Lipid metabolism

[Modules complete in this genome]
Fatty acid biosynthesis, elongation (M00083)
